Gluconeogenesis in Ketogulonicigenium robustum

Class: Carbohydrate biosynthesis. Proteins placed by automatic annotation (unreviewed entries).

Member: glucose-6-phosphate isomerase (EC 5.3.1.9). Genes: pgi (BVG79_01362, A0A1W6NZM8)
  alpha-D-glucose 6-phosphate = beta-D-fructose 6-phosphate [RHEA:11816]
Member: triose-phosphate isomerase (EC 5.3.1.1). Genes: tpiA (BVG79_01173, A0A1W6NZ99)
  D-glyceraldehyde 3-phosphate = dihydroxyacetone phosphate [RHEA:18585]
Member: phosphoenolpyruvate carboxykinase (ATP) (EC 4.1.1.49). Genes: pckA (BVG79_00243, A0A1W6NWS3)
  oxaloacetate + ATP = phosphoenolpyruvate + ADP + CO2 [RHEA:18617]
Member: pyruvate carboxylase (EC 6.4.1.1). Genes: pyc (BVG79_01589, A0A1W6P0J4)
  hydrogencarbonate + pyruvate + ATP = oxaloacetate + ADP + phosphate + H(+) [RHEA:20844]
